3,4-dihydroxybenzoate biosynthesis in Caballeronia ptereochthonis

Class: Aromatic compound metabolism. Proteins placed by automatic annotation (unreviewed entries).

Sub-pathway: 3,4-dihydroxybenzoate from 3-dehydroquinate
Step 2 of 2: 3-dehydroshikimate dehydratase (EC 4.2.1.118). Genes: AWB83_02168 (A0A158ARZ9)
  3-dehydroshikimate = 3,4-dihydroxybenzoate + H2O [RHEA:24848]
